L-proline degradation into L-glutamate in Streptomyces pluripotens

Class: Amino-acid degradation. Proteins placed by automatic annotation (unreviewed entries).

Sub-pathway: L-glutamate from L-proline
Step 1 of 2: proline dehydrogenase (EC 1.5.5.2). Genes: LK07_25090 (A0A221P3U2)
  L-proline + a quinone = (S)-1-pyrroline-5-carboxylate + a quinol + H(+) [RHEA:23784]
Step 2 of 2: L-glutamate gamma-semialdehyde dehydrogenase (EC 1.2.1.88). Genes: pruA (LK07_25095, A0A221P3H9)
  L-glutamate 5-semialdehyde + NAD(+) + H2O = L-glutamate + NADH + 2 H(+) [RHEA:30235]
